Pentose phosphate pathway in Anaerococcus octavius

Class: Carbohydrate degradation. Proteins placed by automatic annotation (unreviewed entries).

Sub-pathway: D-glyceraldehyde 3-phosphate and beta-D-fructose 6-phosphate from D-ribose 5-phosphate and D-xylulose 5-phosphate (non-oxidative stage)
Step 2 of 3: transaldolase (EC 2.2.1.2). Genes: fsa (CYJ34_01555, A0A2I1MBB8)
  D-sedoheptulose 7-phosphate + D-glyceraldehyde 3-phosphate = D-erythrose 4-phosphate + beta-D-fructose 6-phosphate [RHEA:17053]
